Coenzyme A biosynthesis in Thermoanaerobacter uzonensis DSM 18761

Class: Cofactor biosynthesis. Proteins placed by automatic annotation (unreviewed entries).

Sub-pathway: CoA from (R)-pantothenate
Step 1 of 5: pantothenate kinase (EC 2.7.1.33). Genes: coaX (SAMN02745195_01822, A0A1M4YT94)
  (R)-pantothenate + ATP = (R)-4'-phosphopantothenate + ADP + H(+) [RHEA:16373]
Step 3 of 5: phosphopantothenoylcysteine decarboxylase (EC 4.1.1.36); phosphopantothenate--cysteine ligase (CTP) (EC 6.3.2.5). Genes: coaBC (SAMN02745195_00651, A0A1M4UJQ1)
  N-[(R)-4-phosphopantothenoyl]-L-cysteine + H(+) = (R)-4'-phosphopantetheine + CO2 [RHEA:16793]
  (R)-4'-phosphopantothenate + L-cysteine + CTP = N-[(R)-4-phosphopantothenoyl]-L-cysteine + CMP + diphosphate + H(+) [RHEA:19397]
Step 4 of 5: pantetheine-phosphate adenylyltransferase (EC 2.7.7.3). Genes: coaD (SAMN02745195_00674, A0A1M4ULX2)
  (R)-4'-phosphopantetheine + ATP + H(+) = 3'-dephospho-CoA + diphosphate [RHEA:19801]
Step 5 of 5: dephospho-CoA kinase (EC 2.7.1.24). Genes: coaE (SAMN02745195_01881, A0A1M4Z247)
  3'-dephospho-CoA + ATP = ADP + CoA + H(+) [RHEA:18245]
